Kcnk7
Organism: Mus musculus (translated from human by orthology)
Evidence: text mining, prediction, high-throughput screens or automatic expansion of pathway diagrams; not curated as such by hand
Identifier: A0A494B9E8

Text-mined or predicted regulation:
- Transcription factors without a cited paper, each regulates transcription of Kcnk7: Ctcf, Egr1 [PAZAR, DoRothEA confidence D]